Nitrogen metabolism in Halolactibacillus miurensis DSM 17074
Subsystem of EMBL GEMs Halolactibacillus miurensis DSM 17074, a genome-scale metabolic model of Halolactibacillus miurensis DSM 17074. It holds 3 reactions and 2 genes.
The model file names no subsystems; reactions are grouped by the subsystem or pathway that their identifiers have in BiGG, VMH, KEGG or MetaCyc, so a group may be only a fragment of its pathway.

reaction | equation | compartment | EC | gene rule | PMID
CBMKr: Carbamate kinase | ATP + CO2 + Ammonium <=> ADP + Carbamoyl phosphate + 2 H+ | cytosol | 2.7.2.2 | WP_062322398.1 or WP_089852787.1 | -
NTRIR3pp: Nitrite Reductase (Ubiquinole-8, periplasm) | 3 Ubiquinol-8 [cytosol] + 2 H+ [periplasm] + Nitrite [periplasm] => 3 Ubiquinone-8 [cytosol] + 2 H2O [periplasm] + Ammonium [periplasm] | several | - | - | -
NTRIR4pp: Nitrite Reductase (Menaquinole-8, periplasm) | 3 Menaquinol 8 [cytosol] + 2 H+ [periplasm] + Nitrite [periplasm] => 3 Menaquinone 8 [cytosol] + 2 H2O [periplasm] + Ammonium [periplasm] | several | - | - | -